Pentose phosphate pathway in Thauera linaloolentis 47Lol = DSM 12138

Class: Carbohydrate degradation. Proteins placed by automatic annotation (unreviewed entries).

Sub-pathway: D-ribose 5-phosphate from D-ribulose 5-phosphate (non-oxidative stage)
Step 1 of 1: ribose-5-phosphate isomerase (EC 5.3.1.6). Genes: rpiA (C666_02005, N6ZE48)
  aldehydo-D-ribose 5-phosphate = D-ribulose 5-phosphate [RHEA:14657]

Sub-pathway: D-glyceraldehyde 3-phosphate and beta-D-fructose 6-phosphate from D-ribose 5-phosphate and D-xylulose 5-phosphate (non-oxidative stage)
Step 2 of 3: transaldolase (EC 2.2.1.2). Genes: tal (C666_10895, N6Y045)
  D-sedoheptulose 7-phosphate + D-glyceraldehyde 3-phosphate = D-erythrose 4-phosphate + beta-D-fructose 6-phosphate [RHEA:17053]
